β-alanine biosynthesis II

Organism: Zea mays CML333
Source: MaizeGDB_E2P2_CML333 E2P2 pathway table (computationally predicted pathway/genome database)

Steps:
1. coenzyme A + propanoate + ATP => propanoyl-CoA + diphosphate + AMP (EC 6.2.1.17; PROPIONATE--COA-LIGASE-RXN)
   enzyme: propionate--CoA ligase, encoded by Zm00026ab315200
2. propanoyl-CoA + an oxidized electron-transfer flavoprotein + H+ => acryloyl-CoA + a reduced electron-transfer flavoprotein (EC 1.3.8.1; PROPCOASYN-RXN)
   no enzyme is linked to this step in the database
3. acryloyl-CoA + H2O <=> 3-hydroxypropanoyl-CoA (EC 4.2.1.116; RXN-6383)
   no enzyme is linked to this step in the database
4. 3-hydroxypropanoyl-CoA + H2O => H+ + 3-hydroxypropanoate + coenzyme A (EC 3.1.2.4; RXN-6384)
   enzyme: 3-hydroxyisobutyryl-CoA hydrolase, encoded by Zm00026ab022890, Zm00026ab115940, Zm00026ab116010, Zm00026ab154300, Zm00026ab322240, Zm00026ab388330, Zm00026ab412200
5. 3-hydroxypropanoate + NAD+ => 3-oxopropanoate + NADH + H+ (EC 1.1.1.59; 3-HYDROXYPROPIONATE-DEHYDROGENASE-RXN)
   no enzyme is linked to this step in the database
6. 3-oxopropanoate + L-alanine => β-alanine + pyruvate (EC 2.6.1.18; 2.6.1.18-RXN)
   no enzyme is linked to this step in the database

Genes (8): Zm00026ab315200, Zm00026ab022890, Zm00026ab115940, Zm00026ab116010, Zm00026ab154300, Zm00026ab322240, Zm00026ab388330, Zm00026ab412200

Identifier: PWY-3941
Synonyms: β-alanine biosynthesis from proprionate
Pathway class: β Alanine Biosynthesis
Evidence in the reference record: curator inference

Summary (from the reference record of this pathway):
General information: The existence of a biosynthetic pathway from propionate leading to the formation of β-alanine has been shown to exist in bacteria and plants [PMID 13905315]. In several plants, the synthesis of β-alanine from propionate has been shown by radiotracer ([14C]-propionate) experiments [PMID 13905315]. The exact intermediate steps of the biosynthesis are uncertain and almost no enzyme information is available for this pathway at the time of this review.
